MapMan bin: Nutrient uptake > metal homeostasis > iron > long-distance iron transport > metal chelator nicotianamine transporter (TCR)
Species: Cucumis sativus L.
Database: MapMan bin assignment (PLAZA 5.0)
Identifier: 25.4.2.5.3
Parent bin: Nutrient uptake > metal homeostasis > iron > long-distance iron transport

Genes assigned to this bin (5):
- CsaV3_2G024430
- CsaV3_2G024450
- CsaV3_2G024460
- CsaV3_6G004160
- CsaV3_7G001240
